L-lysine biosynthesis via DAP pathway in Chlorobaculum thiosulfatiphilum

Class: Amino-acid biosynthesis. Proteins placed by automatic annotation (unreviewed entries).

Sub-pathway: (S)-tetrahydrodipicolinate from L-aspartate
Step 1 of 4: aspartate kinase (EC 2.7.2.4). Genes: lysC (FGF66_06205, A0A5C4S6X0)
  L-aspartate + ATP = 4-phospho-L-aspartate + ADP [RHEA:23776]
Step 1 of 4: aspartate kinase (EC 2.7.2.4); homoserine dehydrogenase (EC 1.1.1.3). Genes: thrA (FGF66_01865, A0A5C4SBE7)
  L-aspartate + ATP = 4-phospho-L-aspartate + ADP [RHEA:23776]
  L-homoserine + NADP(+) = L-aspartate 4-semialdehyde + NADPH + H(+) [RHEA:15761]
  L-homoserine + NAD(+) = L-aspartate 4-semialdehyde + NADH + H(+) [RHEA:15757]
Step 2 of 4: aspartate-semialdehyde dehydrogenase (EC 1.2.1.11). Genes: asd (FGF66_01425, A0A5C4SA05)
  L-aspartate 4-semialdehyde + phosphate + NADP(+) = 4-phospho-L-aspartate + NADPH + H(+) [RHEA:24284]
Step 3 of 4: 4-hydroxy-tetrahydrodipicolinate synthase (EC 4.3.3.7). Genes: dapA (FGF66_03390, A0A5C4S840)
  L-aspartate 4-semialdehyde + pyruvate = (2S,4S)-4-hydroxy-2,3,4,5-tetrahydrodipicolinate + H2O + H(+) [RHEA:34171]
Step 4 of 4: 4-hydroxy-tetrahydrodipicolinate reductase (EC 1.17.1.8). Genes: dapB (FGF66_06980, A0A5C4S5T2)
  (S)-2,3,4,5-tetrahydrodipicolinate + NAD(+) + H2O = (2S,4S)-4-hydroxy-2,3,4,5-tetrahydrodipicolinate + NADH + H(+) [RHEA:35323]
  (S)-2,3,4,5-tetrahydrodipicolinate + NADP(+) + H2O = (2S,4S)-4-hydroxy-2,3,4,5-tetrahydrodipicolinate + NADPH + H(+) [RHEA:35331]

Sub-pathway: DL-2,6-diaminopimelate from LL-2,6-diaminopimelate
Step 1 of 1: diaminopimelate epimerase (EC 5.1.1.7). Genes: dapF (FGF66_01815, A0A5C4S976)
  (2S,6S)-2,6-diaminopimelate = meso-2,6-diaminopimelate [RHEA:15393]

Sub-pathway: L-lysine from DL-2,6-diaminopimelate
Step 1 of 1: diaminopimelate decarboxylase (EC 4.1.1.20). Genes: lysA (FGF66_07155, A0A5C4S709)
  meso-2,6-diaminopimelate + H(+) = L-lysine + CO2 [RHEA:15101]
